L-homocysteine biosynthesis in Staphylothermus marinus F1

Class: Amino-acid biosynthesis. Proteins placed by automatic annotation (unreviewed entries).

Sub-pathway: L-homocysteine from S-adenosyl-L-homocysteine
Step 1 of 1: adenosylhomocysteinase (EC 3.13.2.1). Genes: ahcY (Smar_0929, A3DN18)
  S-adenosyl-L-homocysteine + H2O = L-homocysteine + adenosine [RHEA:21708]
